One subsystem of EMBL GEMs Criblamydia sequanensis CRIB 18, a genome-scale metabolic model of Criblamydia sequanensis CRIB 18: 5 reactions and 4 genes.
The model file names no subsystems; reactions are grouped by the subsystem or pathway that their identifiers have in BiGG, VMH, KEGG or MetaCyc, so a group may be only a fragment of its pathway.

reaction | equation | compartment | EC | gene rule | PMID
Agmatine deaminase | Agmatine + H2O → H+ + Ammonium + N-Carbamoylputrescine | cytosol | 3.5.3.12 | WP_041016941.1 | -
N-carbamoylputrescine amidohydrolase | 2 H+ + 2 H2O + N-Carbamoylputrescine → Bicarbonate + Ammonium + Putrescine | cytosol | - | WP_079977974.1 | -
GLYCL 2 | CO2 + 5,10-Methylenetetrahydrofolate + NADH + Ammonium → Glycine + NAD+ + 5,6,7,8-Tetrahydrofolate | cytosol | 2.1.2.10 | WP_041016382.1 | -
Carboxylic acid dissociation | CO2 + H2O ⇌ Carbonic acid | cytosol | - | WP_041017035.1 | -
Nitric oxide dioxygenase | NADPH + 2 Nitric oxide + 2 O2 → H+ + NADP+ + 2 Nitrate | cytosol | 1.14.12.17 | - | -

Subsystem: Nitrogen metabolism